Organism: Citrullus lanatus subsp. vulgaris cv. Charleston Gray
Source: WatermelonCyc enzyme list, placed on PMN pathways by enzyme name (computationally predicted pathway/genome database)

Reaction steps:
1. S-(2E,6E)-farnesyl-L-cysteine + dioxygen + H2O => (2E,6E)-farnesal + L-cysteine + hydrogen peroxide (EC 1.8.3.6)
   no enzyme is linked to this step in the database
2. (2E,6E)-farnesal + NADPH + H+ => (2E,6E)-farnesol + NADP+ (EC 1.1.1.216)
   enzyme: farnesol dehydrogenase, encoded by CLCG08G002680
3. CTP + (2E,6E)-farnesol => CDP + (2E,6E)-farnesyl phosphate + H+ (EC 2.7.1.216)
   enzyme: farnesol kinase, encoded by CLCG03G000480
4. (2E,6E)-farnesyl phosphate + CTP => (2E,6E)-farnesyl diphosphate + CDP (EC 2.7.4.32)
   no enzyme is linked to this step in the database

Genes (2): CLCG08G002680, CLCG03G000480

Pathway name: farnesylcysteine salvage pathway

Identifier: PWY-6577
Synonyms: farnesylcysteine detoxification pathway; (E,E)-farnesyl diphosphate biosynthesis II; all trans-farnesyl diphosphate biosynthesis II; farnesylcysteine from farnesylated protein salvage pathway
Pathway class: All-Trans-Farnesyl-PP-Biosynthesis; Detoxification
Evidence in the reference record: computational

Summary (from the reference record of this pathway):
Protein prenylation is an important regulatory modification that can often affect the ability of proteins to interact with membranes or other proteins. Through a series of successive reactions, prenylated proteins typically end up with a C-terminal cysteine residue bearing a farnesylcysteine or geranylgeranylcysteine methyl ester. Therefore, during the process of prenylated protein degradation, S-(2E,6E)-farnesyl-L-cysteine or all-trans-geranylgeranylcysteine are typically released [PMID 17425716, 19969520]. The pathway depicted here shows a way that these isoprenylcysteine compounds can be recycled for further use in the cell while preventing the accumulation of potentially dangerous substances. For instance, free S-(2E,6E)-farnesyl-L-cysteine can cause problems for cells by acting as a competitive inhibitor of regulatory isoprenylcysteine methyltransferases (ICMTs) that modify prenylated proteins [PMID 19969520]. And, 2-trans,-6-trans-farnesol can be toxic at high levels [PMID 10938345]. Meanwhile, (2E,6E)-farnesyl diphosphate is an important compound used for protein prenylation, sterol biosynthesis, and sesquiterpene biosynthesis [PMID 10557276]. Although this pathway has been hypothesized to occur in Arabidopsis thaliana col and other important enzymatic activities associated with the pathway have been detected in Nicotiana tabacum and Ipomoea batatas, there is no direct evidence for all of the enzymes present in the pathway in any one species. It is also unclear what other species this pathway is likely to exist in. Given the widespread occurence of prenylated proteins and biosynthetic pathways that utilize (2E,6E)-farnesyl diphosphate in the plant kingdom, numerous plant species may use this pathway. However, there are alternative mechanisms for metabolizing S-(2E,6E)-farnesyl-L-cysteine and farnesylcysteine methyl esters that depend on the activity of flavin-dependent monooxygenases or cysteine Β-lyases shown to exist in pigs and rats [PMID 8199308, 2318851] which may also exist in some plants. Yeast also certainly generate farnesylated proteins [PMID 1917931], but the fate of S-(2E,6E)-farnesyl-L-cysteine and farnesylcysteine methyl esters in fungi is unknown. Currently, there is no evidence for the existence of this pathway in prokaryotes. Interestingly, blocks in early steps in this pathway can affect biological processes that depend on protein prenylation. For instance, abscisic acid (ABA)-mediated signaling in Arabidopsis thaliana col involves the targeted methylation of the farnesylcysteine residue on prenylated proteins via isoprenylcysteine methyltransferases (ICMTs). Normal ABA signaling is disrupted when mutants with lowered farnesylcysteine lyase activity have elevated levels of free S-(2E,6E)-farnesyl-L-cysteine that acts as a competitive inhibitor of ICMTs [PMID 17425716, 19969520].
